Organism: Amborella trichopoda
Source: MapMan bin assignment (PLAZA 5.0)

Hydrolase (2):
ATR0083G042 ATR0736G018

Hydrolase (1):
ATR0057G038

Subgroup 3 (1):
ATR0069G023

MapMan bin: Protein homeostasis > ubiquitin-proteasome system > ubiquitin-fold protein deconjugation > RUB deconjugation > deneddylase activities
Identifier: 19.2.3.3.2
Parent bin: Protein homeostasis > ubiquitin-proteasome system > ubiquitin-fold protein deconjugation > RUB deconjugation
Child terms with annotated genes: Protein homeostasis > ubiquitin-proteasome system > ubiquitin-fold protein deconjugation > RUB deconjugation > deneddylase activities > hydrolase (UCH1/2) (2); Protein homeostasis > ubiquitin-proteasome system > ubiquitin-fold protein deconjugation > RUB deconjugation > deneddylase activities > hydrolase (UCH3) (1); Protein homeostasis > ubiquitin-proteasome system > ubiquitin-fold protein deconjugation > RUB deconjugation > deneddylase activities > deneddylase (DEN1) (1)
